Vitamin B6 metabolism in Lelliottia amnigena
Subsystem of Lelliottia_amnigena_S16_bc16__testmultiplegenomes_RAST_fbamodel_SEED_model (TheMEMOLab/SalmonMicrobialGenomeAtlas_SMGA), a genome-scale metabolic model of Lelliottia amnigena. It holds 13 reactions and 16 genes.
The model file names no subsystems; reactions are grouped by the subsystem or pathway that their identifiers have in BiGG, VMH, KEGG or MetaCyc, so a group may be only a fragment of its pathway.

- 1-deoxy-D-xylulose5-phosphate + 3-Amino-2-oxopropyl phosphate → 2 H2O + Phosphate + H+ + Pyridoxine phosphate in the cytosol_0. pyridoxine 5'-phosphate synthase (EC 2.6.99.2), encoded by Lelliottia_amnigena_S16_bc16__testmultiplegenomes.RAST.CDS.3693.
- O2 + Pyridoxine phosphate → Pyridoxal phosphate + H2O2 in the cytosol_0. Pyridoxine 5-phosphate:oxygen oxidoreductase (deaminating) (EC 1.4.3.5), encoded by Lelliottia_amnigena_S16_bc16__testmultiplegenomes.RAST.CDS.399 or Lelliottia_amnigena_S16_bc16__testmultiplegenomes.RAST.CDS.400.
- H2O + Pyridoxal phosphate → Phosphate + Pyridoxal in the cytosol_0. pyridoxal-5'-phosphate phosphohydrolase (EC 3.1.3.74), encoded by (Lelliottia_amnigena_S16_bc16__testmultiplegenomes.RAST.CDS.1137 or Lelliottia_amnigena_S16_bc16__testmultiplegenomes.RAST.CDS.1136) or (Lelliottia_amnigena_S16_bc16__testmultiplegenomes.RAST.CDS.2603 or Lelliottia_amnigena_S16_bc16__testmultiplegenomes.RAST.CDS.2346) or Lelliottia_amnigena_S16_bc16__testmultiplegenomes.RAST.CDS.1420.
- NADP + Pyridoxol ⇌ NADPH + H+ + Pyridoxal in the cytosol_0. Pyridoxine:NADP+ 4-oxidoreductase (EC 1.1.1.65), encoded by Lelliottia_amnigena_S16_bc16__testmultiplegenomes.RAST.CDS.315.
- ATP + Pyridoxal → ADP + Pyridoxal phosphate + H+ in the cytosol_0. ATP:pyridoxal 5'-phosphotransferase (EC 2.7.1.35), encoded by Lelliottia_amnigena_S16_bc16__testmultiplegenomes.RAST.CDS.396 or Lelliottia_amnigena_S16_bc16__testmultiplegenomes.RAST.CDS.3807.
- H2O + NAD + D-Erythrose4-phosphate → NADH + 2 H+ + 4-Phosphoerythronate in the cytosol_0. D-erythrose 4-phosphate:NAD+ oxidoreductase (EC 1.2.1.72), encoded by Lelliottia_amnigena_S16_bc16__testmultiplegenomes.RAST.CDS.3305.
- NAD + 4-Phosphoerythronate ⇌ NADH + H+ + 2-Oxo-3-hydroxy-4-phosphobutanoate in the cytosol_0. 4-phospho-D-erythronate:NAD+ 2-oxidoreductase (EC 1.1.1.290), encoded by Lelliottia_amnigena_S16_bc16__testmultiplegenomes.RAST.CDS.3877.
- 2-Oxoglutarate + 4-(Phosphonooxy)-threonine ⇌ L-Glutamate + 2-Oxo-3-hydroxy-4-phosphobutanoate in the cytosol_0. O-Phospho-4-hydroxy-L-threonine:2-oxoglutarate aminotransferase (EC 2.6.1.52), encoded by Lelliottia_amnigena_S16_bc16__testmultiplegenomes.RAST.CDS.879.
- NAD + 4-(Phosphonooxy)-threonine ⇌ NADH + H+ + 2-Amino-3-oxo-4-phosphonooxybutyrate in the cytosol_0. NAD-dependent threonine 4-phosphate dehydrogenase (EC 1.1.1.262), encoded by Lelliottia_amnigena_S16_bc16__testmultiplegenomes.RAST.CDS.1717.
- H2O + 4-(Phosphonooxy)-threonine → Phosphate + 4-Hydroxy-L-threonine in the cytosol_0. O-Phospho-4-hydroxy-L-threonine phospho-lyase (adding water) (EC 4.2.3.1), encoded by Lelliottia_amnigena_S16_bc16__testmultiplegenomes.RAST.CDS.1753.
- ATP + Pyridoxol → ADP + H+ + Pyridoxine phosphate in the cytosol_0. ATP pyridoxine 5 phosphotransferase (EC 2.7.1.-, 2.7.1.35), encoded by Lelliottia_amnigena_S16_bc16__testmultiplegenomes.RAST.CDS.3807 or Lelliottia_amnigena_S16_bc16__testmultiplegenomes.RAST.CDS.396.
- ATP + PM → ADP + H+ + Pyridoxamine phosphate in the cytosol_0. ATP:pyridoxal 5'-phosphotransferase (EC 2.7.1.35), encoded by Lelliottia_amnigena_S16_bc16__testmultiplegenomes.RAST.CDS.3807 or Lelliottia_amnigena_S16_bc16__testmultiplegenomes.RAST.CDS.396.
- H2O + O2 + Pyridoxamine phosphate → NH3 + Pyridoxal phosphate + H2O2 in the cytosol_0. Pyridoxamine-5'-phosphate:oxygen oxidoreductase (deaminating) (EC 1.4.3.5), encoded by Lelliottia_amnigena_S16_bc16__testmultiplegenomes.RAST.CDS.399 or Lelliottia_amnigena_S16_bc16__testmultiplegenomes.RAST.CDS.400.